TCA cycle in Mycobacterium leprae TN

Genome GCF_000195855.1 (Actinomycetota); 11 of 16 orthologous groups present.

- GltA, Citrate synthase (COG0372; EC 2.3.3.16): ML_RS10880 (WP_010908725.1, 431 aa)
  oxaloacetate + acetyl-CoA + H2O = citrate + CoA + H(+)
- AcnA, Aconitase A (COG1048; EC 4.2.1.3): ML_RS09285 (WP_111481143.1, 943 aa)
  citrate = D-threo-isocitrate
- IcdM, Isocitrate dehydrogenase (COG2838; EC 1.1.1.42): ML_RS13660 (WP_010909024.1, 746 aa)
  D-threo-isocitrate + NADP(+) = 2-oxoglutarate + CO2 + NADPH
- LeuB, Isocitrate dehydrogenase (COG0473; EC 1.1.1.42): ML_RS08610 (WP_010908483.1, 336 aa)
  D-threo-isocitrate + NADP(+) = 2-oxoglutarate + CO2 + NADPH
- SucA, 2-oxoglutarate dehydrogenase complex, dehydrogenase (E1) component (COG0567; EC 1.2.4.2): ML_RS05405 (WP_010908126.1, 1238 aa)
  N(6)-[(R)-lipoyl]-L-lysyl-[protein] + 2-oxoglutarate + H(+) = N(6)-[(R)-S(8)-succinyldihydrolipoyl]-L-lysyl-[protein] + CO2
- SucD, Succinyl-CoA synthetase, alpha subunit (COG0074; EC 6.2.1.5): ML_RS00785 (WP_010907567.1, 300 aa)
  succinate + ATP + CoA = succinyl-CoA + ADP + phosphate
- SucC, Succinyl-CoA synthetase, beta subunit (COG0045; EC 6.2.1.5): ML_RS00780 (WP_010907566.1, 393 aa)
  succinate + ATP + CoA = succinyl-CoA + ADP + phosphate
- SdhA, Succinate dehydrogenase, flavoprotein subunit (COG1053; EC 1.3.5.1): ML_RS03530 (WP_010907880.1, 584 aa)
  a quinone + succinate = fumarate + a quinol
- SdhB/FrdB, Succinate dehydrogenase, Fe-S protein subunit (COG0479; EC 1.3.5.1): ML_RS03525 (WP_010907879.1, 264 aa)
  a quinone + succinate = fumarate + a quinol
- FumC, Fumarase hydratase, class II (COG0114; EC 4.2.1.2): ML_RS09975 (WP_010908634.1, 468 aa)
  (S)-malate = fumarate + H2O
- Mdh, Malate dehydrogenase (COG0039; EC 1.1.1.37): ML_RS05380 (WP_010908123.1, 329 aa)
  (S)-malate + NAD(+) = oxaloacetate + NADH + H(+)
Not found in this genome: AcnB (COG1049), Icd (COG0538), TtdA (COG1951), FumA (COG1838), AllD (COG2055)
